Teichoic acid biosynthesis - Dickeya dadantii 3937
KEGG pathway ddd00552
Organism: Dickeya dadantii 3937 (Prokaryotes > Bacteria > Enterobacteria > Dickeya)
The steps and any description are KEGG's general ones. This genome's genes are matched to them by orthology.
Class: Metabolism > Glycan biosynthesis and metabolism

Teichoic acids (TAs) are a class of cell surface glycopolymers found in the cell wall of Gram-positive bacteria. They are anionic polymers consisting of glycerol phosphate (GroP) or ribitol phosphate (RboP) repeat units linked by phosphodiester bonds. There are two types of teichoic acids: wall teichoic acid (WTA), which is attached to peptidoglycan by a disaccharide linkage unit, and lipoteichoic acid (LTA), which is attached to the plasma membrane by the Glc-DAG anchor. The repat units of both WTA and LTA may further be modified by glycosyl residues and/or D-alanine esters, generating structural variations.

## Reactions
- di-trans,poly-cis-Undecaprenyl diphosphate => di-trans,poly-cis-Undecaprenyl phosphate. di-trans,poly-cis-Undecaprenyl diphosphate + H2O <=> di-trans,poly-cis-Undecaprenyl phosphate + Orthophosphate (R05627, EC 3.6.1.27). Catalysed by undecaprenyl-diphosphatase: bacA (Dda3937_00173).
- D-Alanine + (DAG)1 (Glc)2 (GlcNAc)1 (Gro)2 (*)1 (P)2 => (Ala)1 (DAG)1 (Glc)2 (GlcNAc)1 (Gro)2 (*)1 (P)2. ATP + D-Alanine + G13185 <=> AMP + Diphosphate + G13186 (R12812, EC 6.1.1.13). Catalysed by D-alanine--poly(phosphoribitol) ligase subunit 1: Dda3937_03194, Dda3937_03212, Dda3937_03211; membrane protein involved in D-alanine export: Dda3937_03195; D-alanine transfer protein: Dda3937_00956; D-alanine--poly(phosphoribitol) ligase subunit 2: Dda3937_03193.
- D-Alanine + (DAG)1 (Gal)2 (Glc)1 (Gro)2 (*)1 (P)2 => (Ala)1 (DAG)1 (Gal)2 (Glc)1 (Gro)2 (*)1 (P)2. ATP + D-Alanine + G13192 <=> AMP + Diphosphate + G13193 (R12904, EC 6.1.1.13). Catalysed by D-alanine--poly(phosphoribitol) ligase subunit 1: Dda3937_03194, Dda3937_03212, Dda3937_03211; membrane protein involved in D-alanine export: Dda3937_03195; D-alanine transfer protein: Dda3937_00956; D-alanine--poly(phosphoribitol) ligase subunit 2: Dda3937_03193.
- UDP-N-acetyl-D-glucosamine + di-trans,poly-cis-Undecaprenyl phosphate => N-Acetyl-alpha-D-glucosaminyl-diphospho-ditrans,octacis-undecaprenol. UDP-N-acetyl-D-glucosamine + di-trans,poly-cis-Undecaprenyl phosphate <=> N-Acetyl-alpha-D-glucosaminyl-diphospho-ditrans,octacis-undecaprenol + UMP (R12859, EC 2.7.8.33). Catalysed by UDP-GlcNAc:undecaprenyl-phosphate/decaprenyl-phosphate GlcNAc-1-phosphate transferase: rfe (Dda3937_00268).
- D-Alanine + alpha-Glycosylated WTA => (Ala)1 (Glc)1 (GlcNAc)1 (Gro)2 (ManNAc)1 (*)1 (P)2 (PP-Und)1. ATP + D-Alanine + alpha-Glycosylated WTA <=> AMP + Diphosphate + G13180 (R12863, EC 6.1.1.13). Catalysed by D-alanine--poly(phosphoribitol) ligase subunit 1: Dda3937_03194, Dda3937_03212, Dda3937_03211; membrane protein involved in D-alanine export: Dda3937_03195; D-alanine transfer protein: Dda3937_00956; D-alanine--poly(phosphoribitol) ligase subunit 2: Dda3937_03193.
- D-Alanine + beta-Glycosylated WTA => (Ala)1 (Glc)1 (GlcNAc)1 (Gro)1 (ManNAc)1 (Rib-ol)2 (*)1 (P)3 (PP-Und)1. ATP + D-Alanine + beta-Glycosylated WTA <=> AMP + Diphosphate + G13171 (R12867, EC 6.1.1.13). Catalysed by D-alanine--poly(phosphoribitol) ligase subunit 1: Dda3937_03194, Dda3937_03212, Dda3937_03211; membrane protein involved in D-alanine export: Dda3937_03195; D-alanine transfer protein: Dda3937_00956; D-alanine--poly(phosphoribitol) ligase subunit 2: Dda3937_03193.
- D-Alanine + alpha-O-GlcNAcylated WTA => (Ala)1 (GlcNAc)2 (Gro)2 (ManNAc)1 (Rib-ol)1 (*)1 (P)3 (PP-Und)1. ATP + D-Alanine + alpha-O-GlcNAcylated WTA <=> AMP + Diphosphate + G13175 (R12871, EC 6.1.1.13). Catalysed by D-alanine--poly(phosphoribitol) ligase subunit 1: Dda3937_03194, Dda3937_03212, Dda3937_03211; membrane protein involved in D-alanine export: Dda3937_03195; D-alanine transfer protein: Dda3937_00956; D-alanine--poly(phosphoribitol) ligase subunit 2: Dda3937_03193.
- D-Alanine + beta-O-GlcNAcylated WTA => (Ala)1 (GlcNAc)2 (Gro)2 (ManNAc)1 (Rib-ol)1 (*)1 (P)3 (PP-Und)1. ATP + D-Alanine + beta-O-GlcNAcylated WTA <=> AMP + Diphosphate + G13177 (R12873, EC 6.1.1.13). Catalysed by D-alanine--poly(phosphoribitol) ligase subunit 1: Dda3937_03194, Dda3937_03212, Dda3937_03211; membrane protein involved in D-alanine export: Dda3937_03195; D-alanine transfer protein: Dda3937_00956; D-alanine--poly(phosphoribitol) ligase subunit 2: Dda3937_03193.
- D-Alanine + (GlcNAc)2 (Gro)2 (ManNAc)1 (Rib-ol)1 (*)1 (P)3 (PP-Und)1 => (Ala)1 (GlcNAc)2 (Gro)2 (ManNAc)1 (Rib-ol)1 (*)1 (P)3 (PP-Und)1. ATP + D-Alanine + G13178 <=> AMP + Diphosphate + G13179 (R12875, EC 6.1.1.13). Catalysed by D-alanine--poly(phosphoribitol) ligase subunit 1: Dda3937_03194, Dda3937_03212, Dda3937_03211; membrane protein involved in D-alanine export: Dda3937_03195; D-alanine transfer protein: Dda3937_00956; D-alanine--poly(phosphoribitol) ligase subunit 2: Dda3937_03193.
- UDP-N-acetyl-alpha-D-glucosamine => UDP-2-acetamido-4-dehydro-2,6-dideoxyglucose. UDP-N-acetyl-alpha-D-glucosamine <=> UDP-2-acetamido-4-dehydro-2,6-dideoxyglucose + H2O (R10266, EC 4.2.1.135). Catalysed by UDP-N-acetylglucosamine 4,6-dehydratase: Dda3937_02274.

## Compounds on the reference map, across all species
UDP-N-acetyl-alpha-D-glucosamine; Choline; D-Alanine; CDP-choline; Phosphatidylglycerol; CDP-glycerol; Choline phosphate; 1,2-Diacyl-sn-glycerol; CDP-ribitol; di-trans,poly-cis-Undecaprenyl diphosphate; UDP-2-acetamido-4-dehydro-2,6-dideoxyglucose; di-trans,poly-cis-Undecaprenyl phosphate; N-Acetyl-beta-D-mannosaminyl-(1->4)-N-acetyl-alpha-D-glucosaminyl-diphospho-ditrans,octacis-undecaprenol; UDP-D-glucose; UDP-D-galactose; UDP-N-acetyl-D-glucosamine; UDP-N-acetyl-D-galactosamine; UDP-N-acetyl-D-mannosamine; beta-GlcNAc-P-undecaprenol; N-Acetyl-alpha-D-glucosaminyl-diphospho-ditrans,octacis-undecaprenol; 4-O-[(2R)-1-Glycerophospho]-N-acetyl-beta-D-mannosaminyl-(1->4)-N-acetyl-alpha-D-glucosaminyl-diphospho-ditrans,octacis-undecaprenol; PolyGroP-WTA; alpha-Glycosylated WTA; Und-PP-GlcNAc-ManNAc-GroP-RboP; PolyRboP-WTA; beta-Glycosylated WTA; (Ala)1 (Glc)1 (GlcNAc)1 (Gro)1 (ManNAc)1 (Rib-ol)2 (*)1 (P)3 (PP-Und)1; (GlcNAc)1 (Gro)2 (ManNAc)1 (P)2 (PP-Und)1; (GlcNAc)1 (Gro)2 (ManNAc)1 (Rib-ol)1 (*)1 (P)3 (PP-Und)1; alpha-O-GlcNAcylated WTA; (Ala)1 (GlcNAc)2 (Gro)2 (ManNAc)1 (Rib-ol)1 (*)1 (P)3 (PP-Und)1; beta-O-GlcNAcylated WTA; (Ala)1 (GlcNAc)2 (Gro)2 (ManNAc)1 (Rib-ol)1 (*)1 (P)3 (PP-Und)1; (GlcNAc)2 (Gro)2 (ManNAc)1 (Rib-ol)1 (*)1 (P)3 (PP-Und)1; (Ala)1 (GlcNAc)2 (Gro)2 (ManNAc)1 (Rib-ol)1 (*)1 (P)3 (PP-Und)1; (Ala)1 (Glc)1 (GlcNAc)1 (Gro)2 (ManNAc)1 (*)1 (P)2 (PP-Und)1; beta-Glc-DAG; Glc2-DAG; GroP-Glc2DAG; Polyglycerolphosphate lipoteichoic acid; (DAG)1 (Glc)2 (GlcNAc)1 (Gro)2 (*)1 (P)2; (Ala)1 (DAG)1 (Glc)2 (GlcNAc)1 (Gro)2 (*)1 (P)2; alpha-Glc-DAG; GalGlc-DAG; GroP-Gal-Glc-DAG; Polyglycerolphosphate lipoteichoic acid; Und-P-Gal; (DAG)1 (Gal)2 (Glc)1 (Gro)2 (*)1 (P)2; (Ala)1 (DAG)1 (Gal)2 (Glc)1 (Gro)2 (*)1 (P)2; UDP-AATGal; (FucNAc4N)1 (PP-Und)1; (FucNAc4N)1 (Glc)1 (PP-Und)1; (FucNAc4N)1 (Glc)1 (Rib-ol)1 (P)1 (PP-Und)1; (FucNAc4N)1 (GalNAc)1 (Glc)1 (Rib-ol)1 (P)1 (PP-Und)1; (FucNAc4N)1 (GalNAc)2 (Glc)1 (Rib-ol)1 (P)1 (PP-Und)1; (Cho)1 (FucNAc4N)1 (GalNAc)2 (Glc)1 (Rib-ol)1 (P)2 (PP-Und)1; (Cho)2 (FucNAc4N)1 (GalNAc)2 (Glc)1 (Rib-ol)1 (P)3 (PP-Und)1; (Cho)4 (FucNAc4N)2 (GalNAc)4 (Glc)2 (Rib-ol)2 (*)1 (P)6 (PP-Und)1; (Cho)4 (DAG)1 (FucNAc4N)2 (GalNAc)4 (Glc)3 (Rib-ol)2 (*)1 (P)6

## Related pathways
- Glycerolipid metabolism; Terpenoid backbone biosynthesis
